methyl ketone biosynthesis (engineered) in Enterocloster clostridioformis
Subsystem of YL32 (AGStecher/OMM12-Resource), a genome-scale metabolic model of Enterocloster clostridioformis. It holds 46 reactions and 4 genes.

1. (S)-3-Hydroxybutanoyl-CoA:NAD+ oxidoreductase, EC 1.1.1.35
   NAD + (S)-3-Hydroxybutyryl-CoA ⇌ H+ + NADH + Acetoacetyl-CoA  (cytosol)
   Genes: QQQ98114_1 or QQR01418_1
   KEGG R01975; MetaNetX MNXR100541

2. 3-Hydroxypropionyl-CoA hydro-lyase, EC 4.2.1.116
   3-Hydroxypropanoyl-CoA ⇌ H2O + Acrylyl-CoA  (cytosol)
   Genes: QQR01419_1
   KEGG R03045; MetaNetX MNXR100691

3. 3-Hydroxyisopentyl-CoA hydro-lyase, EC 4.2.1.17
   3-Hydroxyisovaleryl-CoA ⇌ H2O + H+ + Dimethylacryloyl-CoA  (cytosol)
   Genes: QQR01419_1
   KEGG R04137; MetaNetX MNXR97882

4. (S)-3-Hydroxydodecanoyl-CoA hydro-lyase, EC 4.2.1.74
   (S)-3-Hydroxydodecanoyl-CoA ⇌ H2O + (2E)-Dodecenoyl-CoA  (cytosol)
   Genes: QQR01419_1
   KEGG R04170; MetaNetX MNXR97890

5. (2S,3S)-3-Hydroxy-2-methylbutanoyl-CoA hydro-liase, EC 4.2.1.17
   2-methyl-3-hydroxy-butyryl-CoA ⇌ H2O + Tiglyl-CoA  (cytosol)
   Genes: QQR01419_1
   KEGG R04204; MetaNetX MNXR97894

6. Enoyl-CoA-hydratase-1, EC 4.2.1.17
   H2O + H+ + Tiglyl-CoA ⇌ 3-Hydroxy-2-methyl-butyryl-CoA  (cytosol)
   Genes: QQR01419_1

7. (S)-3-Hydroxyisobutyryl-CoA hydro-lyase, EC 4.2.1.17
   H2O + Methacrylyl-CoA ⇌ (S)-3-Hydroxyisobutyryl-CoA  (cytosol)
   Genes: QQR01419_1
   MetaNetX MNXR97885

8. (S)-3-Hydroxyhexadecanoyl-CoA:NAD+ oxidoreductase, EC 1.1.1.35
   NAD + (S)-3-Hydroxyhexadecanoyl-CoA ⇌ H+ + NADH + 3-Oxopalmitoyl-CoA  (cytosol)
   Genes: QQQ98114_1 or QQR01418_1
   KEGG R04737; MetaNetX MNXR100548

9. (S)-3-Hydroxyhexadecanoyl-CoA hydro-lyase, EC 4.2.1.74
   (S)-3-Hydroxyhexadecanoyl-CoA ⇌ H2O + (2E)-Hexadecenoyl-CoA  (cytosol)
   Genes: QQR01419_1
   KEGG R04738; MetaNetX MNXR97892

10. (S)-3-Hydroxydodecanoyl-CoA:NAD+ oxidoreductase, EC 1.1.1.35
   NAD + (S)-3-Hydroxydodecanoyl-CoA ⇌ H+ + NADH + 3-Oxododecanoyl-CoA  (cytosol)
   Genes: QQQ98114_1 or QQR01418_1
   KEGG R04741; MetaNetX MNXR100546

11. (S)-Hydroxydecanoyl-CoA:NAD+ oxidoreductase, EC 1.1.1.35
   NAD + (S)-Hydroxydecanoyl-CoA ⇌ H+ + NADH + 3-Oxodecanoyl-CoA  (cytosol)
   Genes: QQQ98114_1 or QQR01418_1
   KEGG R04743; MetaNetX MNXR100545

12. (S)-Hydroxydecanoyl-CoA hydro-lyase, EC 4.2.1.74
   (S)-Hydroxydecanoyl-CoA ⇌ H2O + (2E)-Decenoyl-CoA  (cytosol)
   Genes: QQR01419_1
   KEGG R04744; MetaNetX MNXR97889

13. (S)-Hydroxyoctanoyl-CoA:NAD+ oxidoreductase, EC 1.1.1.35
   NAD + (S)-Hydroxyoctanoyl-CoA ⇌ H+ + NADH + 3-Oxooctanoyl-CoA  (cytosol)
   Genes: QQQ98114_1 or QQR01418_1
   KEGG R04745; MetaNetX MNXR100544

14. (S)-Hydroxyoctanoyl-CoA hydro-lyase, EC 4.2.1.74
   (S)-Hydroxyoctanoyl-CoA ⇌ H2O + (2E)-Octenoyl-CoA  (cytosol)
   Genes: QQR01419_1
   KEGG R04746; MetaNetX MNXR97888

15. (S)-Hydroxyhexanoyl-CoA:NAD+ oxidoreductase, EC 1.1.1.35
   NAD + (S)-Hydroxyhexanoyl-CoA ⇌ H+ + NADH + 3-Oxohexanoyl-CoA  (cytosol)
   Genes: QQQ98114_1 or QQR01418_1
   KEGG R04748; MetaNetX MNXR100543

16. (S)-Hydroxyhexanoyl-CoA hydro-lyase, EC 4.2.1.74
   (S)-Hydroxyhexanoyl-CoA ⇌ H2O + (2E)-Hexenoyl-CoA  (cytosol)
   Genes: QQR01419_1
   KEGG R04749; MetaNetX MNXR97886

17. 3alpha,7alpha,24-trihydroxy-5beta-cholestanoyl-CoA:NAD+ oxidoreductase, EC 1.1.1.35
   NAD + 3alpha,7alpha,24-Trihydroxy-5beta-cholestanoyl-CoA ⇌ H+ + NADH + 3alpha,7alpha-Dihydroxy-5beta-24-oxocholestanoyl-CoA  (cytosol)
   Genes: QQQ98114_1 or QQR01418_1
   KEGG R04810; MetaNetX MNXR109134

18. 3alpha,7alpha,12alpha,24-tetrahydroxy-5beta-cholestanoyl-CoA:NAD+ oxidoreductase, EC 1.1.1.35
   NAD + 3alpha,7alpha,12alpha,24-Tetrahydroxy-5beta-cholestanoyl-CoA ⇌ H+ + NADH + 3alpha,7alpha,12alpha-Trihydroxy-5beta-24-oxocholestanoyl-CoA  (cytosol)
   Genes: QQQ98114_1 or QQR01418_1
   KEGG R04812; MetaNetX MNXR109136

19. 3alpha,7alpha,12alpha,24-tetrahydroxy-5beta-cholestanoyl-CoA:NAD+ oxidoreductase, EC 1.1.1.35
   NAD + (24R,25R)-3alpha,7alpha,12alpha,24-Tetrahydroxy-5beta-cholestan-26- oyl-CoA ⇌ H+ + NADH + 3alpha,7alpha,12alpha-Trihydroxy-5beta-24-oxocholestanoyl-CoA  (cytosol)
   Genes: QQQ98114_1 or QQR01418_1

20. (3S)-3-Hydroxyacyl-CoA:NAD+ oxidoreductase, EC 1.1.1.35
   NAD + (Hydroxymethylphenyl)succinyl-CoA ⇌ H+ + NADH + Benzoylsuccinyl-CoA  (cytosol)
   Genes: QQQ98114_1 or QQR01418_1
   KEGG R05575; MetaNetX MNXR109693

21. cis-2-Methyl-5-isopropylhexa-2,5-dienoyl-CoA hydro-lyase, EC 4.2.1.17
   H2O + cis-2-Methyl-5-isopropylhexa-2,5-dienoyl-CoA ⇌ 3-Hydroxy-2,6-dimethyl-5-methylene-heptanoyl-CoA  (cytosol)
   Genes: QQR01419_1
   KEGG R06411; MetaNetX MNXR110228

22. trans-2-Methyl-5-isopropylhexa-2,5-dienoyl-CoA hydro-lyase, EC 4.2.1.17
   H2O + trans-2-Methyl-5-isopropylhexa-2,5-dienoyl-CoA ⇌ 3-Hydroxy-2,6-dimethyl-5-methylene-heptanoyl-CoA  (cytosol)
   Genes: QQR01419_1
   KEGG R06412; MetaNetX MNXR110229

23. (S)-3-hydroxyacyl-CoA:NAD+ oxidoreductase, EC 1.1.1.35
   H+ + NADH + 3-Oxoadipyl-CoA → NAD + (3S)-3-Hydroxyadipyl-CoA  (cytosol)
   Genes: QQQ98114_1 or QQR01418_1
   KEGG R06941; MetaNetX MNXR100555

24. (3S)-3-hydroxyacyl-CoA hydro-lyase, EC 4.2.1.17
   H2O + 5-Carboxy-2-pentenoyl-CoA ⇌ H+ + (3S)-3-Hydroxyadipyl-CoA  (cytosol)
   Genes: QQR01419_1
   MetaNetX MNXR110666

25. (3S)-3-Hydroxyacyl-CoA:NAD+ oxidoreductase, EC 1.1.1.35
   NAD + (S)-3-Hydroxyacyl-CoA ⇌ H+ + NADH + 3-Oxoacyl-CoA  (cytosol)
   Genes: QQQ98114_1 or QQR01418_1
   KEGG R01778; MetaNetX MNXR100551

26. (3S)-3-Hydroxyacyl-CoA hydro-lyase, EC 4.2.1.74
   (S)-3-Hydroxyacyl-CoA ⇌ H2O + trans-2-Enoyl-CoA  (cytosol)
   Genes: QQR01419_1
   KEGG R02685; MetaNetX MNXR107667

27. (3R)-3-Hydroxyacyl-CoA hydro-lyase, EC 4.2.1.17
   (R)-3-Hydroxyacyl-CoA ⇌ H2O + cis-2,3-Dehydroacyl-CoA  (cytosol)
   Genes: QQR01419_1
   KEGG R03224; MetaNetX MNXR108030

28. (S)-3-Hydroxytetradecanoyl-CoA:NAD+ oxidoreductase, EC 1.1.1.35
   H+ + NADH + 3-Oxotetradecanoyl-CoA → NAD + (S)-3-Hydroxytetradecanoyl-CoA  (cytosol)
   Genes: QQQ98114_1 or QQR01418_1
   KEGG R04739; MetaNetX MNXR100547

29. (S)-3-Hydroxytetradecanoyl-CoA hydro-lyase, EC 4.2.1.74
   (S)-3-Hydroxytetradecanoyl-CoA ⇌ H2O + (2E)-Tetradecenoyl-CoA  (cytosol)
   Genes: QQR01419_1
   KEGG R04740; MetaNetX MNXR97891

30. rxn07679, EC 4.2.1.74
   3-Hydroxy-OPC8-CoA ⇌ H2O + trans-2-Enoyl-OPC8-CoA  (cytosol)
   Genes: QQR01419_1
   KEGG R07889; MetaNetX MNXR111472

31. rxn07680, EC 1.1.1.35
   NAD + 3-Hydroxy-OPC8-CoA ⇌ H+ + NADH + 3-Oxo-OPC8-CoA  (cytosol)
   Genes: QQQ98114_1 or QQR01418_1
   KEGG R07890; MetaNetX MNXR111473

32. rxn07683, EC 4.2.1.74
   3-Hydroxy-OPC6-CoA ⇌ H2O + trans-2-Enoyl-OPC6-CoA  (cytosol)
   Genes: QQR01419_1
   KEGG R07893; MetaNetX MNXR111476

33. rxn07684, EC 1.1.1.35
   NAD + 3-Hydroxy-OPC6-CoA ⇌ H+ + NADH + 3-Oxo-OPC6-CoA  (cytosol)
   Genes: QQQ98114_1 or QQR01418_1
   KEGG R07894; MetaNetX MNXR111477

34. rxn07687, EC 4.2.1.74
   3-Hydroxy-OPC4-CoA ⇌ H2O + trans-2-Enoyl-OPC4-CoA  (cytosol)
   Genes: QQR01419_1
   KEGG R07897; MetaNetX MNXR111480

35. rxn07688, EC 1.1.1.35
   NAD + 3-Hydroxy-OPC4-CoA ⇌ H+ + NADH + 3-Oxo-OPC4-CoA  (cytosol)
   Genes: QQQ98114_1 or QQR01418_1
   KEGG R07898; MetaNetX MNXR111481

36. 3-hydroxy-5-methylhex-4-enoyl-CoA hydro-lyase, EC 4.2.1.17
   H2O + (2E)-5-Methylhexa-2,4-dienoyl-CoA ⇌ 3-Hydroxy-5-methylhex-4-enoyl-CoA  (cytosol)
   Genes: QQR01419_1
   KEGG R08093; MetaNetX MNXR111672

37. 3-hydroxy-5-methylhex-4-enoyl-CoA:NAD+ oxidoreductase, EC 1.1.1.35
   NAD + 3-Hydroxy-5-methylhex-4-enoyl-CoA ⇌ H+ + NADH + 5-Methyl-3-oxo-4-hexenoyl-CoA  (cytosol)
   Genes: QQQ98114_1 or QQR01418_1
   KEGG R08094; MetaNetX MNXR111673

38. 3-hydroxyacyl-CoA dehydratase (3-hydroxyoctadecanoyl-CoA), EC 4.2.1.17
   (S)-3-Hydroxyoctadecanoyl-CoA ⇌ H2O + (2E)-Octadecenoyl-CoA  (cytosol)
   Genes: QQR01419_1

39. 3-hydroxyacyl-CoA dehydrogenase (3-oxooctadecanoyl-CoA), EC 1.1.1.35
   NAD + (S)-3-Hydroxyoctadecanoyl-CoA → H+ + NADH + 3-Oxostearoyl-CoA  (cytosol)
   Genes: QQQ98114_1 or QQR01418_1

40. acyl-CoA oxidase (octadecanoyl-CoA), peroxisomal, EC 1.3.3.6
   H+ + O2 + strcoa → H2O2 + (2E)-Octadecenoyl-CoA  (cytosol)
   Genes: QQQ98179_1

41. acyl-CoA oxidase (hexadecanoyl-CoA), peroxisomal, EC 1.3.3.6
   O2 + Palmitoyl-CoA → H2O2 + (2E)-Hexadecenoyl-CoA  (cytosol)
   Genes: QQQ98179_1

42. acyl-CoA oxidase, EC 1.3.3.6
   O2 + Myristoyl-CoA → H2O2 + (2E)-Tetradecenoyl-CoA  (cytosol)
   Genes: QQQ98179_1

43. acyl-CoA oxidase (dodecanoyl-CoA), peroxisomal, EC 1.3.3.6
   O2 + Lauroyl-CoA → H2O2 + (2E)-Dodecenoyl-CoA  (cytosol)
   Genes: QQQ98179_1

44. acyl-CoA oxidase (decanoyl-CoA), peroxisomal, EC 1.3.3.6
   O2 + Decanoyl-CoA → H2O2 + (2E)-Decenoyl-CoA  (cytosol)
   Genes: QQQ98179_1

45. Enoyl-CoA hydratase, EC 4.2.1.17
   H2O + H+ + Methacrylyl-CoA ⇌ 3-Hydroxyisobutyryl-CoA  (cytosol)
   Genes: QQR01419_1

46. 3-Hydroxy-2-methylpropanoate:NAD+ oxidoreductase, EC 1.1.1.35
   NAD + (2R)-3-hydroxy-2-methylpropanoate ⇌ H+ + NADH + (2S)-2-methyl-3-oxopropanoate  (cytosol)
   Genes: QQQ98114_1 or QQR01418_1